Methylglyoxal degradation in Paraburkholderia polaris

Class: Secondary metabolite metabolism. Proteins placed by automatic annotation (unreviewed entries).

Sub-pathway: (R)-lactate from methylglyoxal
Step 1 of 2: lactoylglutathione lyase (EC 4.4.1.5). Genes: gloA (HHL24_37180, A0A848IQI5)
  (R)-S-lactoylglutathione = methylglyoxal + glutathione [RHEA:19069]
Step 2 of 2: hydroxyacylglutathione hydrolase (EC 3.1.2.6). Genes: gloB (HHL24_12345, A0A848IGZ7)
  an S-(2-hydroxyacyl)glutathione + H2O = a 2-hydroxy carboxylate + glutathione + H(+) [RHEA:21864]
